L-leucine biosynthesis in Pycnococcus provasolii

Class: Amino-acid biosynthesis. Proteins placed by automatic annotation (unreviewed entries).

Sub-pathway: L-leucine from 3-methyl-2-oxobutanoate
Step 1 of 4: 2-isopropylmalate synthase (EC 2.3.3.13). Genes: PPROV_001030500 (A0A830I326)
  3-methyl-2-oxobutanoate + acetyl-CoA + H2O = (2S)-2-isopropylmalate + CoA + H(+) [RHEA:21524]
Step 2 of 4: 3-isopropylmalate dehydratase (EC 4.2.1.33). Genes: PPROV_000985500 (A0A830HWS6)
  (2R,3S)-3-isopropylmalate = (2S)-2-isopropylmalate [RHEA:32287]
Step 3 of 4: 3-isopropylmalate dehydrogenase (EC 1.1.1.85). Genes: PPROV_000292400 (A0A830HED8)
  (2R,3S)-3-isopropylmalate + NAD(+) = 4-methyl-2-oxopentanoate + CO2 + NADH [RHEA:32271]
